Protein translocation > chloroplast > inner envelope TIC translocation system > redox regulon complex
Cenchrus purpureus, MapMan bin assignment (PLAZA 5.0)

Identifier: 23.1.3.5
Parent bin: Protein translocation > chloroplast > inner envelope TIC translocation system
Child terms with annotated genes: Protein translocation > chloroplast > inner envelope TIC translocation system > redox regulon complex > component Tic32 (3); Protein translocation > chloroplast > inner envelope TIC translocation system > redox regulon complex > component Tic55 (2); Protein translocation > chloroplast > inner envelope TIC translocation system > redox regulon complex > component Tic62 (2)

Protein translocation > chloroplast > inner envelope TIC translocation system > redox regulon complex > component Tic32 (3):
- GWHGAORA008745
- GWHGAORA028236
- GWHGAORA047545

Protein translocation > chloroplast > inner envelope TIC translocation system > redox regulon complex > component Tic55 (2):
GWHGAORA025580, GWHGAORA061084

Protein translocation > chloroplast > inner envelope TIC translocation system > redox regulon complex > component Tic62 (2):
GWHGAORA010501, GWHGAORA010535
